CDP-diacylglycerol degradation in Terriglobus saanensis SP1PR4

Class: Phospholipid metabolism. Proteins placed by automatic annotation (unreviewed entries).

Sub-pathway: phosphatidate from CDP-diacylglycerol
Step 1 of 1: CDP-diacylglycerol diphosphatase (EC 3.6.1.26). Genes: AciPR4_0262 (E8V0N7)
  a CDP-1,2-diacyl-sn-glycerol + H2O = a 1,2-diacyl-sn-glycero-3-phosphate + CMP + 2 H(+) [RHEA:15221]
